Tryptophan metabolism in Legionella sainthelensi
Subsystem of 28087.13 (emmamglass/ProbioticsAndWomensHealth), a genome-scale metabolic model of Legionella sainthelensi. It holds 12 reactions and 19 genes.
The model file names no subsystems; reactions are grouped by the subsystem or pathway that their identifiers have in BiGG, VMH, KEGG or MetaCyc, so a group may be only a fragment of its pathway.
The model names genes by KEGG entries, such as vei:Veis_0353. These are probably homologs, not this organism's own genes.

reaction | equation | compartment | EC | gene rule | PMID
Indole Acetamide Hydrolase | Indole-3-acetamide + H2O -> Indoleacetate + NH3 | cytosol | 3.5.1.4 | vei:Veis_0353 or amol:AMOL_2722 or pbw:D172_016520 or lsh:CAB17_13775 or lsh:CAB17_13755 or lsh:CAB17_12500 | -
Indole-3-acetaldehyde:NAD+ oxidoreductase | Indoleacetaldehyde + H2O + NAD <-> NADH + 2 H+ + Indoleacetate | cytosol | 1.2.1.3 | lsh:CAB17_16940 or sld:T261_0279 or lsh:CAB17_17725 | -
3-Indoleacetonitrile aminohydrolase | 2 H2O + 3-Indoleacetonitrile <-> NH3 + Indoleacetate | cytosol | 3.5.5.1 | dar:Daro_3329 | -
5-Hydroxyindoleacetaldehyde:NAD+ oxidoreductase | 5-Hydroxyindoleacetaldehyde + H2O + NAD <-> 5-Hydroxyindoleacetate + NADH + 2 H+ | cytosol | 1.2.1.3 | lsh:CAB17_16940 or sld:T261_0279 or lsh:CAB17_17725 | -
2-Oxoadipate Dehydrogenase Complex | NAD + CoA + 2-Oxoadipate <-> Glutaryl-CoA + NADH + CO2 | cytosol | 1.2.4.2, 1.8.1.4, 2.3.1.61 | lsh:CAB17_06095 | -
Indole-3-acetamide hydro-lyase | Indole-3-acetamide <-> 3-Indoleacetonitrile + H2O | cytosol | 4.2.1.84 | bbar:RHAL1_02254 or shy:SHJG_0832 or ptp:RCA23_c18230 | -
Hydorogen-peroxide:hydrogen-peroxide oxidoreductase | 2 3-Hydroxyanthranilate + 4 O2 -> 2 O2- + Cinnavalininate + 2 H2O2 + 2 H+ | cytosol | 1.11.1.21, 1.11.1.6 | lsh:CAB17_11060 | -
2-Aminomuconate Aminohydrolase | o-Aminomuconate + H2O -> 4-Oxalocrotonate + NH3 | cytosol | 3.5.99.5 | dye:EO087_08405 | -
Arylformamidase | N-Formylkynurenine + H2O <-> Formate + H+ + L-Kynurenine | cytosol | 3.5.1.9 | csb:CLSA_c32120 | -
Aryl-formylamine amidohydrolase | 5-Hydroxy-N-formylkynurenine + H2O <-> 5-Hydroxykynurenine + Formate + H+ | cytosol | 3.5.1.9 | csb:CLSA_c32120 | -
N-Formylanthranilate amidohydrolase | Formylanthranilate + H2O <-> Formate + H+ + Anthranilate | cytosol | 3.5.1.9 | csb:CLSA_c32120 | -
L-Kynurenine,NADPH:oxygen oxidoreductase (3-hydroxylating) | L-Kynurenine + NADPH + O2 + H+ -> 3-Hydroxy-L-kynurenine + H2O + NADP | cytosol | 1.14.13.9 | lsh:CAB17_15340 or lsh:CAB17_01625 | -

Genes: lsh:CAB17_15340, lsh:CAB17_01625, vei:Veis_0353, amol:AMOL_2722, pbw:D172_016520, lsh:CAB17_13775, lsh:CAB17_13755, lsh:CAB17_12500, lsh:CAB17_16940, sld:T261_0279, lsh:CAB17_17725, lsh:CAB17_06095, bbar:RHAL1_02254, shy:SHJG_0832, ptp:RCA23_c18230, dar:Daro_3329, lsh:CAB17_11060, dye:EO087_08405, csb:CLSA_c32120